Organism: Brassica oleracea
Source: PlantRegMap (part 1 of 4)

Genes with the motif in their promoter (5812):
LOC106331324, LOC106299055, LOC106330961, LOC106336629, LOC106292208, LOC106309244, LOC106341048, LOC106343122, LOC106317131, LOC106322784, LOC106311590, LOC106295490, LOC106295059, LOC106313494, LOC106303293, LOC106305524, LOC106341960, LOC106332917, LOC106332990, LOC106311573, LOC106332602, LOC106299577, LOC106312465, LOC106336225, LOC106294591,
LOC106302590, LOC106312637, LOC106297218, LOC106303060, LOC106314715, LOC106337492, LOC106302270, LOC106297503, LOC106326767, LOC106294652, LOC106335347, LOC106333062, LOC106337065, LOC106334614, LOC106320738, LOC106324029, LOC106307505, LOC106292534, LOC106342304, LOC106331102, LOC106342591, LOC106294448, LOC106338282, LOC106329055, LOC106311522,
LOC106315135, LOC106339097, LOC106297031, LOC106315183, LOC106315366, LOC106306728, LOC106316529, LOC106329034, LOC106330377, LOC106312037, LOC106318897, LOC106312098, LOC106304420, LOC106312478, LOC106312357, LOC106335648, LOC106316541, LOC106322529, LOC106308775, LOC106333933, LOC106294702, LOC106328390, LOC106335164, LOC106342360, LOC106341178,
LOC106327273, LOC106298467, LOC106337938, LOC106320493, LOC106306400, LOC106329337, LOC106298209, LOC106305412, LOC106340977, LOC106313251, LOC106296024, LOC106342319, LOC106322701, LOC106326309, LOC106344372, LOC106298665, LOC106324755, LOC106342170, LOC106339811, LOC106326975, LOC106319298, LOC106306730, LOC106331058, LOC106304531, LOC106303481,
LOC106343143, LOC106306951, LOC106320090, LOC106303062, LOC106323626, LOC106305695, LOC106323873, LOC106309106, LOC106313704, LOC106342705, LOC106295553, LOC106320624, LOC106311454, LOC106295724, LOC106326831, LOC106296038, LOC106344811, LOC106338587, LOC106318124, LOC106331122, LOC106292507, LOC106332754, LOC106305468, LOC106344543, LOC106313207,
LOC106315798, LOC106310117, LOC106340652, LOC106326343, LOC106299508, LOC106323283, LOC106297686, LOC106312834, LOC106342766, LOC106327213, LOC106315317, LOC106318778, LOC106315406, LOC106336758, LOC106313267, LOC106321514, LOC106322634, LOC106313238, LOC106329691, LOC106334214, LOC106336895, LOC106331276, LOC106332462, LOC106320021, LOC106303574,
LOC106309992, LOC106317656, LOC106308417, LOC106309095, LOC106303642, LOC106340038, LOC106295997, LOC106307714, LOC106337008, LOC106332409, LOC106297209, LOC106337268, LOC106298134, LOC106323267, LOC106302947, LOC106325669, LOC106325836, LOC106300953, LOC106307935, LOC106302020, LOC106294805, LOC106295339, LOC106312437, LOC106292339, LOC106306009,
LOC106304109, LOC106321627, LOC106342508, LOC106328460, LOC106307584, LOC106324839, LOC106315608, LOC106293006, LOC106344592, LOC106293733, LOC106296177, LOC106333959, LOC106308038, LOC106329918, LOC106337823, LOC106324292, LOC106344875, LOC106313257, LOC106304915, LOC106316069, LOC106310782, LOC106303059, LOC106335895, LOC106309488, LOC106331450,
LOC106318686, LOC106329709, LOC106344546, LOC106307078, LOC106325975, LOC106342884, LOC106315307, LOC106306580, LOC106320082, LOC106336668, LOC106316906, LOC106294544, LOC106304511, LOC106340269, LOC106336547, LOC106307256, LOC106301564, LOC106307123, LOC106306636, LOC106301065, LOC106342985, LOC106308760, LOC106327321, LOC106334436, LOC106299161,
LOC106326152, LOC106327967, LOC106307665, LOC106325253, LOC106316459, LOC106339787, LOC106320863, LOC106293155, LOC106294890, LOC106337615, LOC106323164, LOC106341883, LOC106302170, LOC106344941, LOC106303376, LOC106341690, LOC106309013, LOC106311099, LOC106334201, LOC106315056, LOC106316208, LOC106297702, LOC106338979, LOC106323779, LOC106329773,
LOC106314389, LOC106329615, LOC106314136, LOC106309481, LOC106305082, LOC106304726, LOC106309284, LOC106326797, LOC106316291, LOC106296889, LOC106331755, LOC106321440, LOC106314543, LOC106309377, LOC106303929, LOC106338099, LOC106323682, LOC106293384, LOC106320103, LOC106322673, LOC106342199, LOC106326735, LOC106318595, LOC106338837, LOC106313669,
LOC106303752, LOC106296052, LOC106339851, LOC106294515, LOC106295870, LOC106342293, LOC106305092, LOC106328246, LOC106323435, LOC106341408, LOC106337447, LOC106334569, LOC106307217, LOC106326716, LOC106334901, LOC106324939, LOC106344571, LOC106312948, LOC106308578, LOC106300352, LOC106344642, LOC106327755, LOC106335047, LOC106312264, LOC106339544,
LOC106318638, LOC106307150, LOC106336994, LOC106318938, LOC106296347, LOC106317499, LOC106325474, LOC106312346, LOC106331934, LOC106309014, LOC106314315, LOC106297128, LOC106334652, LOC106329693, LOC106319181, LOC106309431, LOC106294570, LOC106323547, LOC106335085, LOC106325222, LOC106299758, LOC106315799, LOC106336997, LOC106305179, LOC106338241,
LOC106293172, LOC106296111, LOC106338176, LOC106340587, LOC106311974, LOC106299440, LOC106343773, LOC106322922, LOC106308865, LOC106300707, LOC106298807, LOC106331206, LOC106306775, LOC106297911, LOC106320776, LOC106313960, LOC106327252, LOC106324347, LOC106301499, LOC106318048, LOC106305902, LOC106302232, LOC106302840, LOC106327592, LOC106303918,
LOC106341356, LOC106325724, LOC106338340, LOC106302570, LOC106325541, LOC106314987, LOC106309702, LOC106311076, LOC106336654, LOC106308819, LOC106341098, LOC106304188, LOC106297135, LOC106318016, LOC106335272, LOC106328805, LOC106314272, LOC106314234, LOC106305889, LOC106323460, LOC106320910, LOC106344538, LOC106302679, LOC106339911, LOC106304063,
LOC106308322, LOC106323941, LOC106343383, LOC106333176, LOC106326668, LOC106343583, LOC106312249, LOC106309395, LOC106313881, LOC106332664, LOC106306948, LOC106298967, LOC106312576, LOC106317903, LOC106342058, LOC106314868, LOC106326671, LOC106309671, LOC106329755, LOC106328428, LOC106295924, LOC106317237, LOC106315311, LOC106300625, LOC106311968,
LOC106328790, LOC106342902, LOC106315614, LOC106341945, LOC106317870, LOC106295771, LOC106326355, LOC106293208, LOC106316723, LOC106298758, LOC106316190, LOC106302278, LOC106325759, LOC106321192, LOC106315521, LOC106297737, LOC106312095, LOC106296069, LOC106332886, LOC106335428, LOC106331981, LOC106340436, LOC106332846, LOC106338552, LOC106302285,
LOC106339817, LOC106325991, LOC106322378, LOC106323144, LOC106331082, LOC106343837, LOC106329639, LOC106295541, LOC106306799, LOC106316636, LOC106294596, LOC106329466, LOC106344808, LOC106314974, LOC106309687, LOC106301518, LOC106342310, LOC106331745, LOC106321191, LOC106292226, LOC106318264, LOC106318418, LOC106300753, LOC106307686, LOC106322487,
LOC106341655, LOC106312859, LOC106315633, LOC106333406, LOC106294784, LOC106343431, LOC106321042, LOC106344967, LOC106293043, LOC106332005, LOC106301985, LOC106316052, LOC106326604, LOC106330298, LOC106304183, LOC106308541, LOC106337543, LOC106328203, LOC106297457, LOC106313729, LOC106301988, LOC106297854, LOC106311166, LOC106306885, LOC106318567,
LOC106343951, LOC106298942, LOC106334219, LOC106303639, LOC106312367, LOC106307651, LOC106328172, LOC106295791, LOC106319737, LOC106314993, LOC106313974, LOC106309370, LOC106304814, LOC106318758, LOC106292341, LOC106320626, LOC106302140, LOC106325627, LOC106331861, LOC106303288, LOC106312780, LOC106336383, LOC106301624, LOC106330424, LOC106292328,
LOC106335875, LOC106325965, LOC106334414, LOC106301031, LOC106342316, LOC106302539, LOC106319625, LOC106321516, LOC106343201, LOC106333390, LOC106304612, LOC106304408, LOC106297356, LOC106299790, LOC106300386, LOC106321433, TRNAI-AAU, LOC106292293, LOC106303852, LOC106317121, LOC106297919, LOC106298968, LOC106338079, LOC106294742, LOC106296560,
LOC106295712, LOC106325462, LOC106312466, LOC106330642, LOC106317288, LOC106325708, LOC106344325, LOC106336282, LOC106317384, LOC106294132, LOC106334075, LOC106335208, LOC106334195, LOC106323915, LOC106305963, LOC106343302, LOC106294947, LOC106300910, LOC106337822, LOC106313179, LOC106305740, LOC106337765, LOC106342749, LOC106298298, LOC106298530,
LOC106295069, LOC106319762, LOC106311277, LOC106313344, LOC106344602, LOC106330488, LOC106323631, LOC106293396, LOC106330067, LOC106331395, LOC106339978, LOC106319764, LOC106298275, LOC106316026, LOC106337816, LOC106318025, LOC106324014, LOC106298566, LOC106336705, LOC106329453, LOC106315209, LOC106297523, LOC106296071, LOC106312560, LOC106333447,
LOC106334388, LOC106317726, LOC106313658, LOC106295197, LOC106334450, LOC106319346, LOC106344087, LOC106343375, LOC106336192, LOC106297085, LOC106314843, LOC106305621, LOC106331419, LOC106303679, LOC106303932, LOC106293856, LOC106304854, LOC106330466, LOC106306602, LOC106294577, LOC106305912, LOC106303863, LOC106313718, LOC106338624, LOC106305142,
LOC106306181, LOC106340104, LOC106334100, LOC106341531, LOC106308033, LOC106307774, LOC106302763, LOC106307081, LOC106302500, LOC106326456, LOC106326330, LOC106310153, LOC106332429, LOC106341252, LOC106317545, LOC106336720, LOC106341606, LOC106297317, LOC106338640, LOC106324448, LOC106333982, LOC106294662, LOC106299971, LOC106319922, LOC106325187,
LOC106303506, LOC106331029, LOC106301819, LOC106327015, LOC106315756, LOC106338570, LOC106293807, LOC106295309, LOC106330885, LOC106339517, LOC106323569, LOC106319770, LOC106294429, LOC106313771, LOC106334596, LOC106341371, LOC106303080, LOC106328050, LOC106318162, LOC106303732, LOC106319323, LOC106342112, LOC106307441, LOC106338366, LOC106341182,
LOC106340343, LOC106314835, LOC106308692, LOC106338672, LOC106331769, LOC106308962, LOC106292306, LOC106338155, LOC106304301, LOC106310432, LOC106300540, LOC106314779, LOC106293952, LOC106333045, LOC106334276, LOC106306898, LOC106303082, LOC106337409, LOC106311411, LOC106335644, LOC106296518, LOC106300548, LOC106293646, LOC106302412, LOC106326969,
LOC106298482, LOC106338482, LOC106315603, LOC106294318, LOC106327448, LOC106324076, LOC106294664, LOC106334014, LOC106339474, LOC106334495, LOC106296494, LOC106302931, LOC106325011, LOC106324334, LOC106306162, LOC106339102, LOC106292439, LOC106312089, LOC106323074, LOC106304100, LOC106314043, LOC106335137, LOC106294807, LOC106302971, LOC106300432,
LOC106328308, LOC106325189, LOC106338764, LOC106294629, LOC106314041, LOC106317201, LOC106332342, LOC106318475, LOC106323642, LOC106340078, LOC106308346, LOC106294502, LOC106328230, LOC106319036, LOC106331214, LOC106320956, LOC106300739, LOC106300583, LOC106307328, LOC106326712, LOC106323078, LOC106295525, LOC106342498, LOC106301457, LOC106294980,
LOC106303654, LOC106309311, LOC106319782, LOC106334409, LOC106328250, LOC106328202, LOC106335934, LOC106292257, LOC106340872, LOC106330865, LOC106300186, LOC106334713, LOC106296073, LOC106337970, LOC106292856, LOC106334496, LOC106315833, LOC106299269, LOC106338203, LOC106339688, LOC106321860, LOC106308247, LOC106297471, LOC106300526, LOC106323483,
LOC106341899, LOC106296554, LOC106309071, LOC106331763, LOC106307841, LOC106306026, LOC106312770, LOC106327950, LOC106337236, LOC106314814, LOC106307578, LOC106336614, LOC106319542, LOC106338749, LOC106310726, LOC106332145, LOC106324773, LOC106323828, LOC106295307, LOC106306273, LOC106330562, LOC106313512, LOC106331766, LOC106308495, LOC106328010,
LOC106309060, LOC106308179, LOC106334600, LOC106342345, LOC106294761, LOC106294726, LOC106314410, LOC106332824, LOC106315882, LOC106314111, LOC106328963, LOC106340369, LOC106337874, LOC106332268, LOC106324524, LOC106309368, LOC106294079, LOC106315821, LOC106335998, LOC106313597, LOC106304264, LOC106339001, LOC106315194, LOC106304004, LOC106313746,
LOC106332590, LOC106341323, LOC106297456, LOC106294372, LOC106343357, LOC106294550, LOC106339835, LOC106296603, LOC106312256, LOC106296163, LOC106305051, LOC106329818, LOC106306759, LOC106302488, LOC106324456, LOC106318746, LOC106338573, LOC106322215, LOC106294522, LOC106320496, LOC106324742, LOC106295901, LOC106331037, LOC106313129, LOC106336351,
LOC106324851, LOC106320037, LOC106295763, LOC106297465, LOC106327425, LOC106339321, LOC106310191, LOC106327144, LOC106297396, LOC106344556, LOC106300457, LOC106344922, LOC106318655, LOC106318631, LOC106332632, LOC106315946, LOC106324600, LOC106328593, LOC106302432, LOC106327329, LOC106294213, LOC106344090, LOC106301501, LOC106318190, LOC106307612,
LOC106336218, LOC106335007, LOC106298618, LOC106321784, LOC106307083, LOC106332147, LOC106339256, LOC106333357, LOC106303677, LOC106315303, LOC106302101, LOC106330452, LOC106301592, LOC106300277, LOC106308360, LOC106309899, LOC106343725, LOC106318215, LOC106310126, LOC106306101, LOC106319216, LOC106337587, LOC106323341, LOC106294719, LOC106307667,
LOC106292224, LOC106327357, LOC106312301, LOC106332767, LOC106328755, LOC106297250, LOC106298217, LOC106309603, LOC106310558, LOC106338709, LOC106294186, LOC106336998, LOC106314916, LOC106294425, LOC106328406, LOC106326768, LOC106337488, LOC106300101, LOC106297967, LOC106295375, LOC106314770, LOC106325561, LOC106297010, LOC106293833, LOC106344684,
LOC106292537, LOC106312130, LOC106300249, LOC106303303, LOC106294886, LOC106342488, LOC106311545, LOC106316825, LOC106333769, LOC106318999, LOC106316120, LOC106328381, LOC106316523, LOC106329787, LOC106295160, LOC106292596, LOC106324531, LOC106337346, LOC106343617, LOC106308391, LOC106296929, LOC106295329, LOC106323280, LOC106303807, LOC106344206,
LOC106322430, LOC106311723, LOC106338370, LOC106310742, LOC106292663, LOC106319194, LOC106297650, LOC106294331, LOC106330462, LOC106319942, LOC106305006, LOC106333795, LOC106326354, LOC106305883, LOC106292323, LOC106312105, LOC106300542, LOC106296794, LOC106308862, LOC106294679, LOC106300423, LOC106335313, LOC106306253, LOC106319229, LOC106339809,
LOC106336655, LOC106341247, LOC106326962, LOC106305407, LOC106309116, LOC106343553, LOC106295041, LOC106306608, LOC106343849, LOC106316075, LOC106297187, LOC106326882, LOC106336277, LOC106304508, LOC106338834, LOC106335075, LOC106292190, LOC106297990, LOC106298849, LOC106328523, LOC106315547, LOC106294431, LOC106301708, LOC106309022, LOC106305359,
LOC106305762, LOC106298188, LOC106329330, LOC106342290, LOC106342434, LOC106296427, LOC106336830, LOC106322578, LOC106297903, LOC106336048, LOC106317801, LOC106329761, LOC106329967, LOC106311548, LOC106315327, LOC106335789, LOC106344924, LOC106333863, LOC106299653, LOC106338768, LOC106298031, LOC106338396, LOC106314883, LOC106292809, LOC106302659,
LOC106307127, LOC106342091, LOC106320664, LOC106308883, LOC106316427, LOC106302901, LOC106321193, LOC106344119, LOC106343376, LOC106337989, LOC106320183, LOC106321221, LOC106322497, LOC106339349, LOC106332935, LOC106343866, LOC106292898, LOC106325556, LOC106326569, LOC106294297, LOC106316229, LOC106340022, LOC106330747, LOC106308680, LOC106330823,
LOC106310225, LOC106318791, LOC106300305, LOC106334249, LOC106332907, LOC106317320, LOC106295464, LOC106297390, LOC106335470, LOC106311580, LOC106301160, LOC106326215, LOC106324794, LOC106301601, LOC106334126, LOC106320878, LOC106317230, LOC106321373, LOC106300102, LOC106318337, LOC106338998, LOC106322423, LOC106295237, LOC106313083, LOC106307468,
LOC106299911, LOC106328178, LOC106316653, LOC106319968, LOC106327365, LOC106296901, LOC106330058, LOC106326751, LOC106329089, LOC106301939, LOC106329831, LOC106318710, LOC106315783, LOC106331781, LOC106304678, LOC106292475, LOC106296855, LOC106326203, LOC106343405, LOC106315177, LOC106338479, LOC106295593, LOC106311412, LOC106331516, LOC106306214,
LOC106319022, LOC106306038, LOC106310550, LOC106317413, LOC106309856, LOC106304481, LOC106320001, LOC106318036, LOC106298194, LOC106325839, LOC106319280, LOC106308446, LOC106319426, LOC106293031, LOC106335340, LOC106341510, LOC106303534, LOC106299811, TRNAT-UGU, LOC106313699, LOC106330869, LOC106324489, LOC106306233, LOC106297351, LOC106321027,
LOC106320169, LOC106342864, LOC106303656, LOC106322685, LOC106295871, LOC106343839, LOC106322124, LOC106340433, LOC106333609, LOC106297682, LOC106292445, LOC106310066, TRNAL-CAA, LOC106302772, LOC106338971, LOC106323390, LOC106336034, LOC106314625, LOC106341700, LOC106331556, LOC106313372, LOC106301228, LOC106342007, LOC106340658, LOC106344662,
LOC106323434, LOC106315545, LOC106314418, LOC106335454, LOC106328528, LOC106303106, LOC106304595, LOC106331331, LOC106322745, LOC106324349, LOC106293481, LOC106294973, LOC106316564, LOC106310384, LOC106334483, LOC106302494, LOC106319043, LOC106317591, LOC106339791, LOC106318080, LOC106328954, LOC106318363, LOC106334298, LOC106321012, LOC106304540,
LOC106345141, LOC106304184, LOC106307177, LOC106298477, LOC106327494, LOC106293843, LOC106330924, LOC106342323, LOC106329551, LOC106321539, LOC106297908, LOC106334756, LOC106331231, LOC106334268, LOC106310838, LOC106339905, LOC106341201, LOC106305877, LOC106300908, LOC106311901, LOC106337909, LOC106328674, TRNAN-GUU, LOC106302491, LOC106327131,
LOC106300453, LOC106309972, LOC106310169, LOC106321779, LOC106341988, LOC106305724, LOC106344689, LOC106320733, LOC106305623, LOC106302188, LOC106324677, LOC106295260, LOC106333105, LOC106339064, LOC106311963, LOC106315253, LOC106319545, LOC106297902, LOC106297997, LOC106327181, LOC106299830, LOC106343118, LOC106320572, LOC106295943, LOC106292330,
LOC106293985, LOC106308767, LOC106319527, LOC106328692, LOC106341565, LOC106319937, LOC106299685, LOC106295729, LOC106299042, LOC106341950, LOC106323271, LOC106302482, LOC106335563, LOC106342605, LOC106311404, LOC106335593, LOC106341433, TRNAL-UAG, LOC106329910, LOC106343254, LOC106343493, LOC106330259, LOC106329285, LOC106323600, LOC106320654,
LOC106296682, LOC106292443, LOC106340198, LOC106318819, LOC106304707, LOC106330771, LOC106318986, LOC106302325, LOC106293849, LOC106330721, LOC106310224, LOC106339300, LOC106302946, LOC106328817, LOC106333403, LOC106318690, LOC106297761, LOC106331717, LOC106332022, LOC106293471, LOC106302855, LOC106319533, LOC106300063, LOC106295718, LOC106322231,
LOC106300947, TRNAG-GCC, LOC106326902, LOC106330265, LOC106319212, LOC106334719, LOC106299571, LOC106330182, LOC106313219, LOC106292525, LOC106307191, LOC106333583, LOC106330005, LOC106326026, LOC106338444, LOC106335295, LOC106342564, LOC106317633, LOC106299169, LOC106293003, LOC106324698, LOC106299040, LOC106297683, LOC106325842, LOC106333568,
LOC106302011, LOC106302098, LOC106319281, LOC106328759, LOC106295073, LOC106293144, LOC106340454, LOC106302084, LOC106318653, LOC106344583, LOC106332847, LOC106293083, LOC106342215, LOC106308143, LOC106330461, LOC106334717, LOC106305311, LOC106333735, LOC106306708, LOC106344349, LOC106301469, LOC106318802, LOC106323903, LOC106300749, LOC106315220,
LOC106321386, LOC106301389, LOC106329796, LOC106330563, LOC106307783, LOC106331083, LOC106295113, LOC106324251, LOC106321609, LOC106324129, LOC106311256, LOC106293312, LOC106325408, LOC106296229, LOC106324108, LOC106325956, LOC106293443, LOC106313208, LOC106341296, LOC106302872, LOC106329655, LOC106327392, LOC106311981, LOC106319647, LOC106309911,
LOC106318588, LOC106306213, LOC106324745, LOC106329501, LOC106327366, LOC106329306, LOC106318770, LOC106312749, LOC106313139, LOC106324650, LOC106340800, LOC106314819, LOC106327779, LOC106339927, LOC106337680, LOC106335365, LOC106306216, LOC106336004, LOC106343218, LOC106326640, LOC106338976, LOC106309398, LOC106296631, LOC106310185, LOC106292343,
LOC106295485, LOC106323795, LOC106301659, LOC106293938, LOC106316978, LOC106319451, LOC106303465, LOC106301921, LOC106312251, LOC106311305, LOC106299769, LOC106335361, LOC106295131, LOC106294674, LOC106312656, LOC106314179, LOC106331175, LOC106318989, LOC106302868, LOC106345041, LOC106341237, LOC106331686, LOC106318584, LOC106293101, LOC106293374,
LOC106318832, LOC106321335, LOC106299980, LOC106322544, LOC106292254, LOC106337202, LOC106324306, LOC106335883, LOC106308613, LOC106302314, LOC106296463, LOC106311288, LOC106311004, LOC106341386, LOC106299848, LOC106315272, LOC106308701, LOC106324557, LOC106343869, LOC106324257, LOC106315945, LOC106311370, LOC106293630, LOC106340985, LOC106303906,
LOC106312848, LOC106320488, LOC106292675, LOC106337151, LOC106294156, LOC106301325, LOC106316860, LOC106307222, LOC106313301, LOC106340322, LOC106293296, LOC106319477, LOC106294764, LOC106294171, LOC106344491, LOC106333857, LOC106334975, LOC106312396, LOC106326932, LOC106328395, LOC106305438, LOC106301695, LOC106298842, LOC106306279, LOC106339263,
LOC106320817, LOC106321445, LOC106333282, LOC106315792, LOC106303577, LOC106317183, LOC106311462, LOC106322862, LOC106316433, LOC106340077, LOC106309534, LOC106306290, LOC106324616, LOC106304739, LOC106293169, LOC106344348, LOC106336865, LOC106307944, LOC106321732, LOC106308843, LOC106306098, LOC106312931, LOC106299868, LOC106324506, LOC106330203

Regulon: LOC106339870 targets
